Pinene, camphor and geraniol degradation - Micrococcus terreus
KEGG pathway mteu00907
Organism: Micrococcus terreus (Prokaryotes > Bacteria > Actinomycetota > Micrococcus)
The steps and any description are KEGG's general ones. This genome's genes are matched to them by orthology.
Class: Metabolism > Metabolism of terpenoids and polyketides

## Reactions
- (2E)-5-Methylhexa-2,4-dienoyl-CoA => 3-Hydroxy-5-methylhex-4-enoyl-CoA. (2E)-5-Methylhexa-2,4-dienoyl-CoA + H2O <=> 3-Hydroxy-5-methylhex-4-enoyl-CoA (R08093, EC 4.2.1.17). Catalysed by enoyl-CoA hydratase: R3I42_12945.
- cis-2-Methyl-5-isopropylhexa-2,5-dienoyl-CoA => 3-Hydroxy-2,6-dimethyl-5-methylene-heptanoyl-CoA. cis-2-Methyl-5-isopropylhexa-2,5-dienoyl-CoA + H2O <=> 3-Hydroxy-2,6-dimethyl-5-methylene-heptanoyl-CoA (R06411, EC 4.2.1.17). Catalysed by enoyl-CoA hydratase: R3I42_12945.
- trans-2-Methyl-5-isopropylhexa-2,5-dienoyl-CoA => 3-Hydroxy-2,6-dimethyl-5-methylene-heptanoyl-CoA. trans-2-Methyl-5-isopropylhexa-2,5-dienoyl-CoA + H2O <=> 3-Hydroxy-2,6-dimethyl-5-methylene-heptanoyl-CoA (R06412, EC 4.2.1.17). Catalysed by enoyl-CoA hydratase: R3I42_12945.
